L-methionine biosynthesis via salvage pathway in Drosophila simulans

Class: Amino-acid biosynthesis. Proteins placed by automatic annotation (unreviewed entries).

Sub-pathway: S-methyl-5-thio-alpha-D-ribose 1-phosphate from S-methyl-5'-thioadenosine (phosphorylase route)
Step 1 of 1: S-methyl-5'-thioadenosine phosphorylase (EC 2.4.2.28). Genes: Dsim\GD11265 (Dsim_GD11265, B4QAT1)
  S-methyl-5'-thioadenosine + phosphate = 5-(methylsulfanyl)-alpha-D-ribose 1-phosphate + adenine [RHEA:11852]

Sub-pathway: L-methionine from S-methyl-5-thio-alpha-D-ribose 1-phosphate
Step 5 of 6: acireductone dioxygenase (Ni(2+)-requiring) (EC 1.13.11.53); acireductone dioxygenase (Fe(2+)-requiring) (EC 1.13.11.54). Genes: Dsim\GD14255 (Dsim_GD14255, B4QP87)
  1,2-dihydroxy-5-(methylsulfanyl)pent-1-en-3-one + O2 = 3-(methylsulfanyl)propanoate + CO + formate + 2 H(+) [RHEA:14161]
  1,2-dihydroxy-5-(methylsulfanyl)pent-1-en-3-one + O2 = 4-methylsulfanyl-2-oxobutanoate + formate + 2 H(+) [RHEA:24504]
